One subsystem of EMBL GEMs Geobacter uraniireducens Rf4, a genome-scale metabolic model of Geobacter uraniireducens Rf4: 13 reactions and 13 genes.
The model file names no subsystems; reactions are grouped by the subsystem or pathway that their identifiers have in BiGG, VMH, KEGG or MetaCyc, so a group may be only a fragment of its pathway.

reaction | equation | compartment | EC | gene rule | PMID
Acyl Carrier Protein Synthase | CoA + H2O => 2 H+ + Pantetheine 4'-phosphate + Adenosine 3',5'-bisphosphate | cytosol | 3.6.1.- | WP_011937222.1 | -
Futalosine synthase | Chorismate + H+ + IMP + Phosphoenolpyruvate => CO2 + 2 Phosphate + Pyruvate + Futalosine | cytosol | - | WP_011938723.1 | -
Futalosine hydrolase | H2O + Futalosine => Hypoxanthine + De-hypoxanthine futalosine | cytosol | 3.2.2.26 | WP_011937621.1 | -
Dehypoxanthinylfutalosine cyclase | 2 S-Adenosyl-L-methionine + 2 Flavodoxin reduced + De-hypoxanthine futalosine => 2 5'-Deoxyadenosine + 2 Flavodoxin semi oxidized + 2 L-Methionine + Cyclic de-hypoxanthine futalosine | cytosol | - | WP_011941057.1 or WP_083764992.1 | -
1,4-dihydroxy-6-naphthoate synthase | Cyclic de-hypoxanthine futalosine => 1,4-Dihydroxy-2-naphthoate + D-Glyceraldehyde | cytosol | - | WP_011937622.1 | -
Hydroxymethylpyrimidine kinase (CTP) | 4-Amino-5-hydroxymethyl-2-methylpyrimidine + CTP => 4-Amino-2-methyl-5-phosphomethylpyrimidine + CDP + H+ | cytosol | - | WP_011940647.1 | -
Hydroxymethylpyrimidine kinase (UTP) | 4-Amino-5-hydroxymethyl-2-methylpyrimidine + UTP => 4-Amino-2-methyl-5-phosphomethylpyrimidine + H+ + UDP | cytosol | - | WP_011940647.1 | -
Hydroxymethylpyrimidine kinase (GTP) | 4-Amino-5-hydroxymethyl-2-methylpyrimidine + GTP => 4-Amino-2-methyl-5-phosphomethylpyrimidine + GDP + H+ | cytosol | - | WP_011940647.1 | -
5,10-methylenetetrahydrofolate reductase (FADH2) | FADH2 + H+ + 5,10-Methylenetetrahydrofolate => 5-Methyltetrahydrofolate + FAD | cytosol | 1.7.99.5 | WP_011937642.1 or WP_011938097.1 | -
Phosphopantothenate-cysteine ligase | D-4'-Phosphopantothenate + CTP + L-Cysteine => N-((R)-4-Phosphopantothenoyl)-L-cysteine + CDP + H+ + Phosphate | cytosol | 6.3.2.5 | WP_011939768.1 | -
Oxygen Independent coproporphyrinogen-III oxidase | 2 S-Adenosyl-L-methionine + Coproporphyrinogen III + 2 NADPH + 2 Ferredoxin (oxidized form 4:2) => 2 CO2 + 2 5'-Deoxyadenosine + 2 H+ + 2 L-Methionine + 2 NADP+ + Protoporphyrinogen IX + 2 Ferredoxin (reduced form 4:2) | cytosol | - | WP_011937153.1 | -
2C-methyl-D-erythritol 2,4 cyclodiphosphate dehydratase | 2-C-methyl-D-erythritol 2,4-cyclodiphosphate + H+ + Ferredoxin (reduced form 4:2) => 1-hydroxy-2-methyl-2-(E)-butenyl 4-diphosphate + H2O + Ferredoxin (oxidized form 4:2) | cytosol | - | WP_011939647.1 | -
Protoporphyrinogen oxidase (anaerobic, FAD) | 3 FAD + Protoporphyrinogen IX => 3 FADH2 + Protoporphyrin | cytosol | - | WP_011937089.1 | -

Genes: WP_011937222.1, WP_011937153.1, WP_011937622.1, WP_011941057.1, WP_083764992.1, WP_011937621.1, WP_011938723.1, WP_011940647.1, WP_011939647.1, WP_011937642.1, WP_011938097.1, WP_011939768.1, WP_011937089.1

Subsystem: Vitamins and Cofactor Biosynthesis